Pathway: Glycerophospholipid metabolism - Methanochimaera problematica
KEGG pathway mefw00564
Organism: Methanochimaera problematica (Prokaryotes > Archaea > Methanobacteriota > Methanochimaera)
Projected from a reference pathway through KEGG orthologs, so not all of it need apply to this organism.
Only part of this genome's gene assignments is listed here.
Class: Metabolism > Lipid metabolism

## Phosphatidylcholine (PC) biosynthesis, PE => PC (module M00091, complete in this genome)
(1) Phosphatidylethanolamine => Phosphatidyl-N-methylethanolamine. S-Adenosyl-L-methionine + Phosphatidylethanolamine <=> S-Adenosyl-L-homocysteine + Phosphatidyl-N-methylethanolamine (R02056, EC 2.1.1.17). Catalysed by phosphatidylethanolamine/phosphatidyl-N-methylethanolamine N-methyltransferase: F1737_10775.
(2) Phosphatidyl-N-methylethanolamine => Phosphatidyl-N-dimethylethanolamine. S-Adenosyl-L-methionine + Phosphatidyl-N-methylethanolamine <=> S-Adenosyl-L-homocysteine + Phosphatidyl-N-dimethylethanolamine (R03424, EC 2.1.1.71). Catalysed by phosphatidylethanolamine/phosphatidyl-N-methylethanolamine N-methyltransferase: F1737_10775.
(3) Phosphatidyl-N-dimethylethanolamine => Phosphatidylcholine. S-Adenosyl-L-methionine + Phosphatidyl-N-dimethylethanolamine <=> S-Adenosyl-L-homocysteine + Phosphatidylcholine (R01320, EC 2.1.1.71). Catalysed by phosphatidylethanolamine/phosphatidyl-N-methylethanolamine N-methyltransferase: F1737_10775.

## Further reactions
- Glycerone phosphate => sn-Glycerol 1-phosphate. sn-Glycerol 1-phosphate + NAD+ <=> Glycerone phosphate + NADH + H+ (R05679, EC 1.1.1.261). Catalysed by glycerol-1-phosphate dehydrogenase [NAD(P)+]: F1737_03655.
- sn-Glycerol 1-phosphate => 3-(O-Geranylgeranyl)-sn-glycerol 1-phosphate. Geranylgeranyl diphosphate + sn-Glycerol 1-phosphate <=> Diphosphate + 3-(O-Geranylgeranyl)-sn-glycerol 1-phosphate (R04158, EC 2.5.1.41). Catalysed by phosphoglycerol geranylgeranyltransferase: F1737_02755.
- 3-(O-Geranylgeranyl)-sn-glycerol 1-phosphate => 2,3-Bis-(O-geranylgeranyl)-sn-glycerol 1-phosphate. Geranylgeranyl diphosphate + 3-(O-Geranylgeranyl)-sn-glycerol 1-phosphate <=> Diphosphate + 2,3-Bis-(O-geranylgeranyl)-sn-glycerol 1-phosphate (R04520, EC 2.5.1.42). Catalysed by geranylgeranylglycerol-phosphate geranylgeranyltransferase: F1737_06750.
- 2,3-Bis-(O-geranylgeranyl)-sn-glycerol 1-phosphate => CDP-2,3-bis-(O-geranylgeranyl)-sn-glycerol. CTP + 2,3-Bis-(O-geranylgeranyl)-sn-glycerol 1-phosphate <=> Diphosphate + CDP-2,3-bis-(O-geranylgeranyl)-sn-glycerol (R08966, EC 2.7.7.67). Catalysed by CDP-2,3-bis-(O-geranylgeranyl)-sn-glycerol synthase: F1737_05295.
- 2,3-Bis-(O-geranylgeranyl)-sn-glycerol 1-phosphate => 2,3-Bis-(O-phytanyl)-sn-glycerol 1-phosphate. 2,3-Bis-(O-phytanyl)-sn-glycerol 1-phosphate + 8 NAD+ <=> 2,3-Bis-(O-geranylgeranyl)-sn-glycerol 1-phosphate + 8 NADH + 8 H+ (R10325, EC 1.3.1.101). Catalysed by digeranylgeranylglycerophospholipid reductase: F1737_03510.
- 2,3-Bis-(O-geranylgeranyl)-sn-glycerol 1-phosphate => 2,3-Bis-(O-phytanyl)-sn-glycerol 1-phosphate. 2,3-Bis-(O-phytanyl)-sn-glycerol 1-phosphate + 8 NADP+ <=> 2,3-Bis-(O-geranylgeranyl)-sn-glycerol 1-phosphate + 8 NADPH + 8 H+ (R10326, EC 1.3.1.101). Catalysed by digeranylgeranylglycerophospholipid reductase: F1737_03510.
- 2,3-Bis-(O-geranylgeranyl)-sn-glycerol 1-phosphate => 2,3-Bis-(O-phytanyl)-sn-glycerol 1-phosphate. 2,3-Bis-(O-phytanyl)-sn-glycerol 1-phosphate + Acceptor <=> 2,3-Bis-(O-geranylgeranyl)-sn-glycerol 1-phosphate + Reduced acceptor (R10331, EC 1.3.7.11). Catalysed by digeranylgeranylglycerophospholipid reductase: F1737_03510.
- Glycerone phosphate => sn-Glycerol 1-phosphate. sn-Glycerol 1-phosphate + NADP+ <=> Glycerone phosphate + NADPH + H+ (R05680, EC 1.1.1.261). Catalysed by glycerol-1-phosphate dehydrogenase [NAD(P)+]: F1737_03655.
- Phosphatidylglycerol => Cardiolipin. 2 Phosphatidylglycerol <=> Cardiolipin + Glycerol (R07390, EC 2.7.8.-). Catalysed by cardiolipin synthase A/B: cls (F1737_11545).

## Modules complete in this genome
- Phosphatidylcholine (PC) biosynthesis, PE => PC (M00091)
